RNA degradation - Mycobacterium gallinarum
KEGG pathway mgau03018
Organism: Mycobacterium gallinarum (Prokaryotes > Bacteria > Actinomycetota > Mycobacterium)
Genes are placed on KEGG's reference pathway by orthology. The organism may not use every step.
Class: Genetic Information Processing > Folding, sorting and degradation

The correct processing, quality control and turnover of cellular RNA molecules are critical to many aspects in the expression of genetic information. In eukaryotes, two major pathways of mRNA decay exist and both pathways are initiated by poly(A) shortening of the mRNA. In the 5' to 3' pathway, this is followed by decapping which then permits the 5' to 3' exonucleolytic degradation of transcripts. In the 3' to 5' pathway, the exosome, a large multisubunit complex, plays a key role. The exosome exists in archaeal cells, too. In bacteria, endoribonuclease E, a key enzyme involved in RNA decay and processing, organizes a protein complex called degradosome. RNase E or R interacts with the phosphate-dependent exoribonuclease polynucleotide phosphorylase, DEAD-box helicases, and additional factors in the RNA-degrading complex.

Genes
- MGALJ_23310: hypothetical protein [K08300; EC 3.1.26.12]
- eno (MGALJ_33040): enolase [K01689; EC 4.2.1.11]
- pnp (MGALJ_08230): polyribonucleotide nucleotidyltransferase [K00962; EC 2.7.7.8]
- deaD (MGALJ_28180): ATP-dependent RNA helicase DeaD [K05592; EC 5.6.2.7]
- MGALJ_37970: ATP-dependent DNA helicase RecQ [K03654; EC 5.6.2.4]
- MGALJ_27270: hypothetical protein [K03628]
- rnj (MGALJ_08460): ribonuclease J [K12574; EC 3.1.-.-]
- dnaK (MGALJ_48910): chaperone protein DnaK [K04043]
- groL1 (MGALJ_50270): 60 kDa chaperonin 1 [K04077; EC 5.6.1.7]
- groL2 (MGALJ_56180): 60 kDa chaperonin 2 [K04077; EC 5.6.1.7]
- ppk (MGALJ_05840): polyphosphate kinase [K00937; EC 2.7.4.1]
- MGALJ_43280: CCA tRNA nucleotidyltransferase [K00974; EC 2.7.7.72, 3.1.3.-, 3.1.4.-]
